A KEGG organism pathway
Organism: Rasiella rasia (Prokaryotes > Bacteria > Bacteroidota > Rasiella)
The steps and any description are KEGG's general ones. This genome's genes are matched to them by orthology.
Only part of this genome's gene assignments is listed here.

[Genes]
  rpoN (G5B37_08845): RNA polymerase sigma-54 factor [K03092]

This pathway is Flagellar assembly - Rasiella rasia.
KEGG pathway mgel02040
Class: Cellular Processes > Cell motility
